Srsf7
Organism: Mus musculus (translated from human by orthology)
Evidence: text mining, prediction, high-throughput screens or automatic expansion of pathway diagrams; not curated as such by hand
Identifier: Q8BL97
Protein name: Serine/arginine-rich splicing factor 7

Text-mined or predicted regulation:
- Akt1 (RAC-alpha serine/threonine-protein kinase) acts on Srsf7 [NetworKIN; PMID 17570479]
- Cdk2 (Cyclin-dependent kinase 2) acts on Srsf7 [NetworKIN; PMID 17570479]
- Gsk3b (Glycogen synthase kinase-3 beta) acts on Srsf7 [NetworKIN; PMID 17570479]
- Mapk14 (Mitogen-activated protein kinase 14) acts on Srsf7 [NetworKIN; PMID 17570479]
- Prkca acts on Srsf7 [NetworKIN; PMID 17570479]
- Prkg1 (cGMP-dependent protein kinase 1) acts on Srsf7 [NetworKIN; PMID 17570479]
- Rps6ka3 (Ribosomal protein S6 kinase alpha-3) acts on Srsf7 [NetworKIN; PMID 17570479]
- Transcription factors without a cited paper, each regulates transcription of Srsf7: Atf2, Brf2, Foxj2, Smad5, Sp4, Zfp384, Znf207 [ReMap, DoRothEA confidence D]; Cebpa, Hnf4a [PAZAR, DoRothEA confidence D]; E2f4 [HOCOMOCO, PAZAR, DoRothEA confidence C]; Gtf2b, Max, Smarca4, Tbp [ENCODE-proximal]; Mbd1 [ARACNe-GTEx, ReMap, DoRothEA confidence C]; Myc [ENCODE-proximal, RegNetwork, TRED, DoRothEA confidence D]
- Phosphorylation at Ser183 by Akt1 [KEA; PMID 17570479]; Prkca [KEA; PMID 17570479]; Rps6ka3 [KEA; PMID 17570479]
- Phosphorylation at Ser192 by Cdk2 [KEA; PMID 17570479]
- Phosphorylation at Ser212 by Akt1 [KEA; PMID 17570479]; Prkca [KEA; PMID 17570479]; Rps6ka3 [KEA; PMID 17570479]
- Phosphorylation at Ser221 by Cdk2 [KEA; PMID 17570479]; Prkg1 [KEA; PMID 17570479]
- Phosphorylation at Ser250 by Prkg1 [KEA; PMID 17570479]
- Phosphorylation at Ser254 by Akt1 [KEA; PMID 17570479]
- Phosphorylation at Ser256 by Cdk2 [KEA; PMID 17570479]; Gsk3b [KEA; PMID 17570479]
- Phosphorylation at Ser262 by Cdk2 [KEA; PMID 17570479]; Gsk3b [KEA; PMID 17570479]; Mapk14 [KEA; PMID 17570479]; Rps6ka3 [KEA; PMID 17570479]